# Folate biosynthesis - Candidatus Blochmanniella camponoti
KEGG pathway bhb00790
Organism: Candidatus Blochmanniella camponoti (Prokaryotes > Bacteria > Enterobacteria > Blochmanniella)
The steps and any description are KEGG's general ones. This genome's genes are matched to them by orthology.
Class: Metabolism > Metabolism of cofactors and vitamins

Tetrahydrofolate biosynthesis, GTP => THF (module M00126, partly present)
(1) GTP => Formamidopyrimidine nucleoside triphosphate. GTP + H2O <=> Formamidopyrimidine nucleoside triphosphate (R00428, EC 3.5.4.16). Catalysed by GTP cyclohydrolase IA: folE (M9394_00710).
(2) Formamidopyrimidine nucleoside triphosphate => 2,5-Diaminopyrimidine nucleoside triphosphate. Formamidopyrimidine nucleoside triphosphate + H2O <=> 2,5-Diaminopyrimidine nucleoside triphosphate + Formate (R05046, EC 3.5.4.16). Catalysed by GTP cyclohydrolase IA: folE.
(3) 2,5-Diaminopyrimidine nucleoside triphosphate <=> 2,5-Diamino-6-(5'-triphosphoryl-3',4'-trihydroxy-2'-oxopentyl)-amino-4-oxopyrimidine (R05048, EC 3.5.4.16). Catalysed by GTP cyclohydrolase IA: folE.
(4) 2,5-Diamino-6-(5'-triphosphoryl-3',4'-trihydroxy-2'-oxopentyl)-amino-4-oxopyrimidine => 7,8-Dihydroneopterin 3'-triphosphate. 7,8-Dihydroneopterin 3'-triphosphate + H2O <=> 2,5-Diamino-6-(5'-triphosphoryl-3',4'-trihydroxy-2'-oxopentyl)-amino-4-oxopyrimidine (R04639, EC 3.5.4.16). Catalysed by GTP cyclohydrolase IA: folE.
(5) 7,8-Dihydroneopterin 3'-triphosphate => Dihydroneopterin phosphate. Reaction R04638. No gene is listed for this step.
(6) Dihydroneopterin phosphate => 7,8-Dihydroneopterin. Reaction R04621. No gene is listed for this step.
(7) 7,8-Dihydroneopterin => 6-(Hydroxymethyl)-7,8-dihydropterin. 7,8-Dihydroneopterin <=> Glycolaldehyde + 6-(Hydroxymethyl)-7,8-dihydropterin (R03504, EC 4.1.2.25). Catalysed by 7,8-dihydroneopterin aldolase/epimerase/oxygenase: M9394_01895.
(8) 6-(Hydroxymethyl)-7,8-dihydropterin => 6-Hydroxymethyl-7,8-dihydropterin diphosphate. ATP + 6-(Hydroxymethyl)-7,8-dihydropterin <=> AMP + 6-Hydroxymethyl-7,8-dihydropterin diphosphate (R03503, EC 2.7.6.3). Catalysed by 2-amino-4-hydroxy-6-hydroxymethyldihydropteridine diphosphokinase: folK (M9394_02360).
(9) From the product of step 7: 6-(Hydroxymethyl)-7,8-dihydropterin => Dihydropteroate. 6-(Hydroxymethyl)-7,8-dihydropterin + 4-Aminobenzoate <=> Dihydropteroate + H2O (R03066, EC 2.5.1.15). Catalysed by dihydropteroate synthase: folP (M9394_02095).
(10) From the product of step 8: 6-Hydroxymethyl-7,8-dihydropterin diphosphate => Dihydropteroate. 6-Hydroxymethyl-7,8-dihydropterin diphosphate + 4-Aminobenzoate <=> Diphosphate + Dihydropteroate (R03067, EC 2.5.1.15). Catalysed by dihydropteroate synthase: folP.
(11) Dihydropteroate => Dihydrofolate. ATP + Dihydropteroate + L-Glutamate <=> ADP + Orthophosphate + Dihydrofolate (R02237, EC 6.3.2.12, 6.3.2.17). Catalysed by dihydrofolate synthase / folylpolyglutamate synthase: folC (M9394_00825).
(12) Dihydrofolate <=> Tetrahydrofolate. Tetrahydrofolate + NAD+ <=> Dihydrofolate + NADH + H+ (R00936, EC 1.5.1.3). Catalysed by dihydrofolate reductase: folA (M9394_02225). Alternatively: Tetrahydrofolate + NADP+ <=> Dihydrofolate + NADPH + H+ (R00939, EC 1.5.1.3). Catalysed by dihydrofolate reductase: folA.

Further reactions
* GTP => 2,5-Diamino-6-(5-phospho-D-ribosylamino)pyrimidin-4(3H)-one. GTP + 4 H2O <=> Formate + 2,5-Diamino-6-(5-phospho-D-ribosylamino)pyrimidin-4(3H)-one + 2 Orthophosphate (R00425, EC 3.5.4.25). Catalysed by GTP cyclohydrolase II: ribA (M9394_00460).
* 7,8-Dihydroneopterin => 7,8-Dihydroxanthopterin. 7,8-Dihydroneopterin + Oxygen <=> 7,8-Dihydroxanthopterin + Formate + Glycolaldehyde (R11037, EC 1.13.11.81). Catalysed by 7,8-dihydroneopterin aldolase/epimerase/oxygenase: M9394_01895.
* 7,8-Dihydroneopterin <=> 7,8-Dihydromonapterin (R11073, EC 5.1.99.8). Catalysed by 7,8-dihydroneopterin aldolase/epimerase/oxygenase: M9394_01895.
* Dihydrofolate <=> Folate. Dihydrofolate + NAD+ <=> Folate + NADH + H+ (R02235, EC 1.5.1.3). Catalysed by dihydrofolate reductase: folA.
* Folate => Tetrahydrofolate. Tetrahydrofolate + 2 NAD+ <=> Folate + 2 NADH + 2 H+ (R00937, EC 1.5.1.3). Catalysed by dihydrofolate reductase: folA.
* Tetrahydrofolate <=> THF-L-glutamate. ATP + Tetrahydrofolate + L-Glutamate <=> ADP + Orthophosphate + THF-L-glutamate (R00942, EC 6.3.2.17). Catalysed by dihydrofolate synthase / folylpolyglutamate synthase: folC.
* Folate => Tetrahydrofolate. Tetrahydrofolate + 2 NADP+ <=> Folate + 2 NADPH + 2 H+ (R00940, EC 1.5.1.3). Catalysed by dihydrofolate reductase: folA.
* Dihydrofolate <=> Folate. Dihydrofolate + NADP+ <=> Folate + NADPH + H+ (R02236, EC 1.5.1.3). Catalysed by dihydrofolate reductase: folA.
* 7,8-Dihydrobiopterin => Tetrahydrobiopterin. Tetrahydrobiopterin + NADP+ <=> 7,8-Dihydrobiopterin + NADPH + H+ (R11765, EC 1.5.1.3). Catalysed by dihydrofolate reductase: folA.
* Chorismate => 4-Amino-4-deoxychorismate. Chorismate + L-Glutamine <=> 4-Amino-4-deoxychorismate + L-Glutamate (R01716, EC 2.6.1.85). Catalysed by para-aminobenzoate synthetase component I: pabB (M9394_00560).
* 4-Amino-4-deoxychorismate => 4-Aminobenzoate. 4-Amino-4-deoxychorismate <=> 4-Aminobenzoate + Pyruvate (R05553, EC 4.1.3.38). Catalysed by 4-amino-4-deoxychorismate lyase: pabC (M9394_00340).
* THF-polyglutamate <=> THF-polyglutamate. ATP + THF-polyglutamate(n) + L-Glutamate <=> ADP + Orthophosphate + THF-polyglutamate(n+1) (R04241, EC 6.3.2.17). Catalysed by dihydrofolate synthase / folylpolyglutamate synthase: folC.
